Metabolic network rhea_PYRAE of Pyrobaculum aerophilum (strain ATCC 51768 / DSM 7523 / JCM 9630 / CIP 104966 / NBRC 100827 / IM2): one group of reactions.

- isopentenyl-diphosphate Delta-isomerase: dimethylallyl diphosphate <=> isopentenyl diphosphate [generic compartment 1]. Genes: fni
- phosphoribosylanthranilate isomerase: 1-(2-carboxyphenylamino)-1-deoxy-D-ribulose 5-phosphate <=> N-(5-phospho-beta-D-ribosyl)anthranilate [generic compartment 1]. Genes: PAE_RS08370
- 1-(5-phosphoribosyl)-5-[(5-phosphoribosylamino)methylideneamino]imidazole-4-carboxamide isomerase: 1-(5-phospho-beta-D-ribosyl)-5-[(5-phospho-beta-D-ribosylamino)methylideneamino]imidazole-4-carboxamide <=> 5-[(5-phospho-1-deoxy-D-ribulos-1-ylimino)methylamino]-1-(5-phospho-beta-D-ribosyl)imidazole-4-carboxamide [generic compartment 1]. Genes: PAE_RS03260
- glucose-6-phosphate isomerase: alpha-D-glucose 6-phosphate <=> beta-D-fructose 6-phosphate [generic compartment 1]. Genes: PAE_RS05230
- triose-phosphate isomerase: D-glyceraldehyde 3-phosphate <=> dihydroxyacetone phosphate [generic compartment 1]. Genes: tpiA
- mannose-6-phosphate isomerase: beta-D-fructose 6-phosphate <=> alpha-D-mannose 6-phosphate [generic compartment 1]. Genes: PAE_RS05230

Group: Isomerases: intramolecular oxidoreductases (EC 5.3)
